A KEGG organism pathway
Organism: Defluviicoccus sp. SSA4 (Prokaryotes > Bacteria > Alphaproteobacteria > Defluviicoccus)
Genes are placed on KEGG's reference pathway by orthology. The organism may not use every step.

Reactions
* Geraniol => Geranial. Geraniol + NADP+ <=> Geranial + NADPH + H+ (R03581, EC 1.1.1.183). Catalysed by alcohol/geraniol dehydrogenase (NADP+): HWD60_19735.
* (2E)-5-Methylhexa-2,4-dienoyl-CoA => 3-Hydroxy-5-methylhex-4-enoyl-CoA. (2E)-5-Methylhexa-2,4-dienoyl-CoA + H2O <=> 3-Hydroxy-5-methylhex-4-enoyl-CoA (R08093, EC 4.2.1.17). Catalysed by enoyl-CoA hydratase: HWD60_13890.
* cis-2-Methyl-5-isopropylhexa-2,5-dienoyl-CoA => 3-Hydroxy-2,6-dimethyl-5-methylene-heptanoyl-CoA. cis-2-Methyl-5-isopropylhexa-2,5-dienoyl-CoA + H2O <=> 3-Hydroxy-2,6-dimethyl-5-methylene-heptanoyl-CoA (R06411, EC 4.2.1.17). Catalysed by enoyl-CoA hydratase: HWD60_13890.
* trans-2-Methyl-5-isopropylhexa-2,5-dienoyl-CoA => 3-Hydroxy-2,6-dimethyl-5-methylene-heptanoyl-CoA. trans-2-Methyl-5-isopropylhexa-2,5-dienoyl-CoA + H2O <=> 3-Hydroxy-2,6-dimethyl-5-methylene-heptanoyl-CoA (R06412, EC 4.2.1.17). Catalysed by enoyl-CoA hydratase: HWD60_13890.
* Nerol => cis-Citral. Nerol + NADP+ <=> cis-Citral + NADPH + H+ (R08083, EC 1.1.1.183). Catalysed by alcohol/geraniol dehydrogenase (NADP+): HWD60_19735.

This pathway is Pinene, camphor and geraniol degradation - Defluviicoccus sp. SSA4.
KEGG pathway dex00907
Class: Metabolism > Metabolism of terpenoids and polyketides
